Inositol phosphate metabolism - Citricoccus muralis
KEGG pathway cmua00562
Organism: Citricoccus muralis (Prokaryotes > Bacteria > Actinomycetota > Citricoccus)
The steps and any description are KEGG's general ones. This genome's genes are matched to them by orthology.
Class: Metabolism > Carbohydrate metabolism

[Reactions]
1D-myo-Inositol 3-phosphate => myo-Inositol. 1D-myo-Inositol 3-phosphate + H2O <=> myo-Inositol + Orthophosphate (R01187, EC 3.1.3.25). Catalysed by myo-inositol-1(or 4)-monophosphatase: P8192_04085, P8192_05010.
Inositol 1-phosphate => myo-Inositol. Inositol 1-phosphate + H2O <=> myo-Inositol + Orthophosphate (R01185, EC 3.1.3.25). Catalysed by myo-inositol-1(or 4)-monophosphatase: P8192_04085, P8192_05010.
3-Oxopropanoate => Acetyl-CoA. 3-Oxopropanoate + CoA + NAD+ <=> Acetyl-CoA + CO2 + NADH + H+ (R00705, EC 1.2.1.18, 1.2.1.27). Catalysed by malonate-semialdehyde dehydrogenase (acetylating) / methylmalonate-semialdehyde dehydrogenase: P8192_10840.
3-Oxopropanoate => Acetyl-CoA. 3-Oxopropanoate + CoA + NADP+ <=> Acetyl-CoA + CO2 + NADPH + H+ (R00706, EC 1.2.1.18). Catalysed by malonate-semialdehyde dehydrogenase (acetylating) / methylmalonate-semialdehyde dehydrogenase: P8192_10840.
Glycerone phosphate => D-Glyceraldehyde 3-phosphate. D-Glyceraldehyde 3-phosphate <=> Glycerone phosphate (R01015, EC 5.3.1.1). Catalysed by triosephosphate isomerase (TIM): tpiA (P8192_07605).
1D-myo-Inositol 3-phosphate => 1-Phosphatidyl-1D-myo-inositol 3-phosphate. 1D-myo-Inositol 3-phosphate + CDP-diacylglycerol <=> 1-Phosphatidyl-1D-myo-inositol 3-phosphate + CMP (R13328, EC 2.7.8.-). Catalysed by phosphatidylinositol phosphate synthase: P8192_07275.
myo-Inositol 4-phosphate => myo-Inositol. myo-Inositol 4-phosphate + H2O <=> myo-Inositol + Orthophosphate (R01186, EC 3.1.3.25). Catalysed by myo-inositol-1(or 4)-monophosphatase: P8192_04085, P8192_05010.
D-Glucose 6-phosphate <=> 1D-myo-Inositol 3-phosphate (R07324, EC 5.5.1.4). Catalysed by myo-inositol-1-phosphate synthase: P8192_14325.
